MapMan bin: Protein modification > phosphorylation > protein serine/threonine phosphatase superfamily > PPM/PP2C Mn/Mg-dependent phosphatase families > clade H phosphatase
Species: Malus domestica
Database: MapMan bin assignment (PLAZA 5.0)
Identifier: 18.4.25.2.8
Parent bin: Protein modification > phosphorylation > protein serine/threonine phosphatase superfamily > PPM/PP2C Mn/Mg-dependent phosphatase families

Genes assigned to this bin (6):
MD04G1196500, MD08G1102700, MD12G1209500, MD13G1036500, MD15G1084200, MD16G1039100
